Phytohormone action > auxin > conjugation and degradation > indole-3-acetic acid dioxygenase
Avicennia marina, MapMan bin assignment (PLAZA 5.0)

Identifier: 11.2.3.4
Parent bin: Phytohormone action > auxin > conjugation and degradation

Genes assigned to this bin (1):
- MSTRG.15421
